Nucleotide excision repair - Shewanella amazonensis
KEGG pathway saz03420
Organism: Shewanella amazonensis (Prokaryotes > Bacteria > other Gammaproteobacteria > Shewanella)
The steps and any description are KEGG's general ones. This genome's genes are matched to them by orthology.
Class: Genetic Information Processing > Replication and repair

Nucleotide excision repair (NER) is a mechanism to recognize and repair bulky DNA damage caused by compounds, environmental carcinogens, and exposure to UV-light. In humans hereditary defects in the NER pathway are linked to at least three diseases: xeroderma pigmentosum (XP), Cockayne syndrome (CS), and trichothiodystrophy (TTD). The repair of damaged DNA involves at least 30 polypeptides within two different sub-pathways of NER known as transcription-coupled repair (TCR-NER) and global genome repair (GGR-NER). TCR refers to the expedited repair of lesions located in the actively transcribed strand of genes by RNA polymerase II (RNAP II). In GGR-NER the first step of damage recognition involves XPC-hHR23B complex together with XPE complex (in prokaryotes, uvrAB complex). The following steps of GGR-NER and TCR-NER are similar.

Genes
- Sama_1330: transcription-repair coupling factor [K03723; EC 5.6.2.4]
- Sama_0514: Excinuclease ABC subunit A [K03701]
- Sama_1828: Excinuclease ABC subunit B [K03702]
- Sama_1608: Excinuclease ABC subunit C [K03703]
- Sama_0419: ATP-dependent DNA helicase UvrD [K03657; EC 5.6.2.4]
- Sama_0093: DNA-directed DNA polymerase [K02335; EC 2.7.7.7]
- Sama_1516: DNA ligase (NAD(+)) [K01972; EC 6.5.1.2]
